AGORA2 Paraprevotella clara YIT 11840: Valine, leucine, and isoleucine metabolism
Organism: Paraprevotella clara YIT 11840
24 reactions and 15 genes.
Reactions are grouped by the subsystem they have in other AGORA2 strains.

1. dihydroxy-acid dehydratase (2,3-dihydroxy-3-methylbutanoate) (DHAD1), EC 4.2.1.9
   (R)-2,3-Dihydroxy-3-methylbutanoate -> 3-methyl-2-oxobutanoate + H2O  (cytoplasm)
   Genes: 762968.3.1594.peg

2. 3-methyl-2-oxobutanoate synthase (3MOBS), EC 2.3.3.13, 4.1.3.12
   3-Carboxy-3-hydroxy-4-methylpentanoate + CoA + H+ <-> 3-methyl-2-oxobutanoate + Acetyl-CoA + H2O  (cytoplasm)
   Genes: 762968.3.3347.peg

3. Valine Transaminase (VALTA), EC 2.6.1.42, 2.6.1.6
   2-Oxoglutarate + L-valine <-> 3-methyl-2-oxobutanoate + L-glutamate  (cytoplasm)
   Genes: 762968.3.975_18.peg

4. Isoleucine Transaminase (ILETA), EC 2.6.1.42
   2-Oxoglutarate + L-isoleucine <-> 3-methyl-2-oxopentanoate + L-glutamate  (cytoplasm)
   Genes: 762968.3.975_18.peg

5. 2-oxoisovalerate dehydrogenase (acylating; 3-methyl-2-oxopentanoate) (OIVD3), EC 1.2.1.25
   3-methyl-2-oxopentanoate + CoA + NAD+ -> 2-methylbutanoyl-CoA(4-) + CO2 + NADH  (cytoplasm)

6. Leucine Transaminase (LEUTA), EC 2.6.1.42, 2.6.1.6, 2.6.1.67
   2-Oxoglutarate + L-leucine <-> 4-methyl-2-oxopentanoate + L-glutamate  (cytoplasm)
   Genes: 762968.3.975_18.peg

7. 2-oxoisovalerate dehydrogenase (acylating; 4-methyl-2-oxopentaoate) (OIVD1r), EC 1.2.1.25
   4-methyl-2-oxopentanoate + CoA + NAD+ <-> CO2 + Isovaleryl-CoA + NADH  (cytoplasm)

8. citramalate synthase (CITRAMALS)
   Acetyl-CoA + H2O + Pyruvate -> (R)-2-Methylmalate + CoA + H+  (cytoplasm)
   Genes: 762968.3.3344.peg

9. (2R,3S)-3-methylmalate:NAD+ oxidoreductase (IPMD2)
   D-erythro-3-Methylmalate + NAD+ -> 2-Oxobutanoate + CO2 + NADH  (cytoplasm)
   Genes: 762968.3.3343.peg

10. (S)-2-Aceto-2-hydroxybutanoate pyruvate-lyase (carboxylating) (ACHBPL), EC 2.2.1.6
   2-Oxobutanoate + Hydroxy ethyl Thiamin diphosphate <-> (S)-2-Aceto-2-hydroxybutanoate + Thiamine diphosphate  (cytoplasm)
   Genes: 762968.3.1592_7.peg or 762968.3.1593_6.peg

11. (S)-2-Aceto-2-hydroxybutanoate isomerase (2AHBUTI), EC 1.1.1.86, 5.4.99.3
   (S)-2-Aceto-2-hydroxybutanoate <-> (R)-3-Hydroxy-3-methyl-2-oxopentanoate  (cytoplasm)
   Genes: g.27713.CDS.1094 or g.27713.CDS.1094

12. (R)-2,3-Dihydroxy-3-methylpentanoate:NADP+ oxidoreductase (23DHMPO), EC 1.1.1.86
   (R)-2,3-Dihydroxy-3-methylpentanoate + NADP+ <-> (R)-3-Hydroxy-3-methyl-2-oxopentanoate + H+ + NADPH  (cytoplasm)
   Genes: g.27713.CDS.1094 or g.27713.CDS.1094

13. ketol-acid reductoisomerase (2-Acetolactate) (KARA2), EC 1.1.1.86
   (S)-2-Aceto-2-hydroxybutanoate + H+ + NADPH <-> (R)-2,3-Dihydroxy-3-methylpentanoate + NADP+  (cytoplasm)
   Genes: 762968.3.1590.peg

14. Dihydroxy-acid dehydratase (2,3-dihydroxy-3-methylpentanoate) (DHAD2), EC 4.2.1.9
   (R)-2,3-Dihydroxy-3-methylpentanoate -> 3-methyl-2-oxopentanoate + H2O  (cytoplasm)
   Genes: 762968.3.1594.peg

15. pyruvatethiamin diphosphate acetaldehydetransferase (ACLS_a), EC 2.2.1.6
   H+ + Pyruvate + Thiamine diphosphate -> CO2 + Hydroxy ethyl Thiamin diphosphate  (cytoplasm)
   Genes: 762968.3.peg.1592 or 762968.3.peg.1593

16. 2-Acetolactate pyruvate-lyase (carboxylating) (ACLS_b), EC 2.2.1.6
   (S)-2-Acetolactate + Thiamine diphosphate <-> Hydroxy ethyl Thiamin diphosphate + Pyruvate  (cytoplasm)
   Genes: 762968.3.1592_7.peg or 762968.3.1593_6.peg

17. 3-isopropylmalate dehydrogenase (EC 1.1.1.85) (IPMDr)
   3-Carboxy-2-hydroxy-4-methylpentanoate + NAD+ <-> 3-Carboxy-4-methyl-2-oxopentanoate + H+ + NADH  (cytoplasm)
   Genes: 762968.3.3343.peg

18. 2-Oxo-4-methyl-3-carboxypentanoate decarboxylation (OMCDC), EC 1.1.1.85
   3-Carboxy-4-methyl-2-oxopentanoate + H+ -> 4-methyl-2-oxopentanoate + CO2  (cytoplasm)

19. 3-isopropylmalate dehydratase (IPPMIa), EC 4.2.1.33
   3-Carboxy-2-hydroxy-4-methylpentanoate <-> 2-Isopropylmaleate + H2O  (cytoplasm)
   Genes: 762968.3.3345_16.peg or 762968.3.3346_15.peg

20. 2-isopropylmalate hydratase (IPPMIb), EC 4.2.1.33
   2-Isopropylmaleate + H2O <-> 3-Carboxy-3-hydroxy-4-methylpentanoate  (cytoplasm)
   Genes: 762968.3.3345_16.peg or 762968.3.3346_15.peg

21. ketol-acid reductoisomerase (2,3-dihydroxy-3-methylbutanoate) (KARA1), EC 1.1.1.86
   (R)-2,3-Dihydroxy-3-methylbutanoate + NADP+ <-> (S)-2-Acetolactate + H+ + NADPH  (cytoplasm)
   Genes: 762968.3.1590.peg

22. (S)-2-Acetolactate isomerase (ALACI), EC 5.4.99.3, 1.1.1.86
   (S)-2-Acetolactate <-> 2-Oxo-3-hydroxyisovalerate  (cytoplasm)
   Genes: 762968.3.1590.peg

23. ketol-acid reductoisomerase (2,3-dihydroxy-3-methylbutanoate) (KARA3), EC 1.1.1.86
   (R)-2,3-Dihydroxy-3-methylbutanoate + NADP+ <-> 2-Oxo-3-hydroxyisovalerate + H+ + NADPH  (cytoplasm)
   Genes: 762968.3.1590.peg

24. Methylmalonyl Coenzyme A Decarboxylase (MMCD), EC 4.1.1.9
   H+ + (S)-methylmalonyl-CoA(5-) -> CO2 + Propanoyl-CoA  (cytoplasm)
   Genes: g.27713.CDS.1220 or g.27713.CDS.571

Genes: g.27713.CDS.1094, 762968.3.3347.peg, 762968.3.1592_7.peg, 762968.3.1593_6.peg, 762968.3.peg.1592, 762968.3.peg.1593, 762968.3.1590.peg, 762968.3.3344.peg, 762968.3.1594.peg, 762968.3.975_18.peg, 762968.3.3343.peg, 762968.3.3345_16.peg, 762968.3.3346_15.peg, g.27713.CDS.1220, g.27713.CDS.571